Phenylalanine, tyrosine and tryptophan biosynthesis - Branchiostoma belcheri (Belcher's lancelet)
KEGG pathway bbel00400
Organism: Branchiostoma belcheri (Belcher's lancelet) (Eukaryotes > Animals > other Chordates > Cephalochordates)
Genes are placed on KEGG's reference pathway by orthology. The organism may not use every step.
Class: Metabolism > Amino acid metabolism

Reactions
* Phenylpyruvate <=> L-Phenylalanine. L-Phenylalanine + 2-Oxoglutarate <=> Phenylpyruvate + L-Glutamate (R00694, EC 2.6.1.1, 2.6.1.5). Catalysed by tyrosine aminotransferase: 109473518; aspartate aminotransferase, cytoplasmic: 109471471; aspartate aminotransferase, mitochondrial: 109471291.
* 3-(4-Hydroxyphenyl)pyruvate <=> L-Tyrosine. L-Tyrosine + 2-Oxoglutarate <=> 3-(4-Hydroxyphenyl)pyruvate + L-Glutamate (R00734, EC 2.6.1.1, 2.6.1.5). Catalysed by tyrosine aminotransferase: 109473518; aspartate aminotransferase, cytoplasmic: 109471471; aspartate aminotransferase, mitochondrial: 109471291.
* L-Phenylalanine => L-Tyrosine. Tetrahydrobiopterin + L-Phenylalanine + Oxygen <=> Dihydrobiopterin + L-Tyrosine + H2O (R01795, EC 1.14.16.1). Catalysed by phenylalanine-4-hydroxylase: 109476577.
